# Pyrimidine metabolism - Thalassotalea fonticola
KEGG pathway tft00240
Organism: Thalassotalea fonticola (Prokaryotes > Bacteria > other Gammaproteobacteria > Thalassotalea)
Derived from the reference map by orthology, which does not show that the pathway is active here.
Only part of this genome's gene assignments is listed here.
Class: Metabolism > Nucleotide metabolism

Pyrimidine deoxyribonucleotide biosynthesis, UDP => dTTP (module M00938, complete in this genome):
Step 1: UDP => dUDP. dUDP + Thioredoxin disulfide + H2O <=> Thioredoxin + UDP (R02018, EC 1.17.4.1). Catalysed by ribonucleoside-diphosphate reductase alpha chain: nrdA (RI844_01520); ribonucleoside-diphosphate reductase beta chain: nrdB (RI844_01515).
Step 2: dUDP <=> dUTP. ATP + dUDP <=> ADP + dUTP (R02331, EC 2.7.4.6). Catalysed by nucleoside-diphosphate kinase: ndk (RI844_17945).
Step 3: dUTP => dUMP. dUTP + H2O <=> dUMP + Diphosphate (R02100, EC 3.6.1.23). Catalysed by dUTP diphosphatase: dut (RI844_16145).
Step 4: dUMP => dTMP. Reaction R02101 or R06613.
Step 5: dTMP => dTDP. ATP + dTMP <=> ADP + dTDP (R02094, EC 2.7.4.9). Catalysed by dTMP kinase: tmk (RI844_01675).
Step 6: dTDP <=> dTTP. ATP + dTDP <=> ADP + dTTP (R02093, EC 2.7.4.6). Catalysed by nucleoside-diphosphate kinase: ndk.

Deoxyribonucleotide biosynthesis, ADP/GDP/CDP/UDP => dATP/dGTP/dCTP/dUTP (module M00053, complete in this genome):
Step 1: ADP => dADP. dADP + Thioredoxin disulfide + H2O <=> Thioredoxin + ADP (R02017, EC 1.17.4.1). Catalysed by ribonucleoside-diphosphate reductase alpha chain: nrdA; ribonucleoside-diphosphate reductase beta chain: nrdB.
Step 2: dADP => dATP. ATP + dADP <=> ADP + dATP (R01137, EC 2.7.4.6). Catalysed by nucleoside-diphosphate kinase: ndk.
Step 3: New starting compound: GDP => dGDP. dGDP + Thioredoxin disulfide + H2O <=> GDP + Thioredoxin (R02019, EC 1.17.4.1). Catalysed by ribonucleoside-diphosphate reductase alpha chain: nrdA; ribonucleoside-diphosphate reductase beta chain: nrdB.
Step 4: dGDP => dGTP. ATP + dGDP <=> ADP + dGTP (R01857, EC 2.7.4.6). Catalysed by nucleoside-diphosphate kinase: ndk.
Step 5: New starting compound: CDP => dCDP. dCDP + Thioredoxin disulfide + H2O <=> Thioredoxin + CDP (R02024, EC 1.17.4.1). Catalysed by ribonucleoside-diphosphate reductase alpha chain: nrdA; ribonucleoside-diphosphate reductase beta chain: nrdB.
Step 6: dCDP <=> dCTP. ATP + dCDP <=> ADP + dCTP (R02326, EC 2.7.4.6). Catalysed by nucleoside-diphosphate kinase: ndk.
Step 7: New starting compound: UDP => dUDP. Reaction R02018 (nrdA, nrdB), as in step 1 of module M00938.
Step 8: dUDP <=> dUTP. Reaction R02331 (ndk), as in step 2 of module M00938.

De novo pyrimidine biosynthesis, glutamine (+ PRPP) => UMP (module M00051, partly present):
Step 1: L-Glutamine => Carbamoyl phosphate. 2 ATP + L-Glutamine + HCO3- + H2O <=> 2 ADP + Orthophosphate + L-Glutamate + Carbamoyl phosphate (R00575, EC 6.3.5.5). Catalysed by carbamoyl-phosphate synthase large subunit: carB (RI844_01300); carbamoyl-phosphate synthase small subunit: carA (RI844_01295).
Step 2: Carbamoyl phosphate => N-Carbamoyl-L-aspartate. Reaction R01397.
Step 3: N-Carbamoyl-L-aspartate <=> (S)-Dihydroorotate. Reaction R01993.
Step 4: (S)-Dihydroorotate <=> Orotate. (S)-Dihydroorotate + Quinone <=> Orotate + Hydroquinone (R01868, EC 1.3.5.2). Catalysed by dihydroorotate dehydrogenase: pyrD (RI844_01815).
Step 5: Orotate + 5-Phospho-alpha-D-ribose 1-diphosphate <=> Orotidine 5'-phosphate. Orotidine 5'-phosphate + Diphosphate <=> Orotate + 5-Phospho-alpha-D-ribose 1-diphosphate (R01870, EC 2.4.2.10). Catalysed by orotate phosphoribosyltransferase: pyrE (RI844_11495).
Step 6: Orotidine 5'-phosphate => UMP. Orotidine 5'-phosphate <=> UMP + CO2 (R00965, EC 4.1.1.23). Catalysed by orotidine-5'-phosphate decarboxylase: pyrF (RI844_01580).

Pyrimidine ribonucleotide biosynthesis, UMP => UDP/UTP,CDP/CTP (module M00052, partly present):
Step 1: UMP <=> UDP. ATP + UMP <=> ADP + UDP (R00158, EC 2.7.4.22). Catalysed by uridylate kinase: pyrH (RI844_06050).
Step 2: UDP <=> UTP. ATP + UDP <=> ADP + UTP (R00156, EC 2.7.4.6). Catalysed by nucleoside-diphosphate kinase: ndk.
Step 3: UTP => CTP. Reaction R00571 or R00573.
Step 4: CTP <=> CDP. ATP + CDP <=> ADP + CTP (R00570, EC 2.7.4.6). Catalysed by nucleoside-diphosphate kinase: ndk.

Further reactions:
3-Ureidopropionate => beta-Alanine. 3-Ureidopropionate + H2O <=> beta-Alanine + CO2 + Ammonia (R00905, EC 3.5.1.6). Catalysed by beta-ureidopropionase / N-carbamoyl-L-amino-acid hydrolase: RI844_15855.
(R)-3-Ureidoisobutyrate => (R)-3-Amino-2-methylpropanoate. (R)-3-Ureidoisobutyrate + H2O <=> (R)-3-Amino-2-methylpropanoate + CO2 + Ammonia (R04666, EC 3.5.1.6). Catalysed by beta-ureidopropionase / N-carbamoyl-L-amino-acid hydrolase: RI844_15855.
UMP => Uridine. UMP + H2O <=> Uridine + Orthophosphate (R00963, EC 3.1.3.5). Catalysed by 5'/3'-nucleotidase: surE (RI844_18605).
Uridine => UMP. ATP + Uridine <=> ADP + UMP (R00964, EC 2.7.1.48). Catalysed by uridine kinase: udk (RI844_03485).
UMP => Uracil. UMP + H2O <=> Uracil + D-Ribose 5-phosphate (R12955, EC 3.2.2.10). Catalysed by pyrimidine/purine-5'-nucleotide nucleosidase: ppnN (RI844_05860).
Uridine => UMP. UTP + Uridine <=> UDP + UMP (R00967). Catalysed by uridine kinase: udk.
Uridine => UMP. GTP + Uridine <=> GDP + UMP (R00968, EC 2.7.1.48). Catalysed by uridine kinase: udk.
Uridine => UMP. ITP + Uridine <=> IDP + UMP (R00970). Catalysed by uridine kinase: udk.
Uridine => UMP. dGTP + Uridine <=> dGDP + UMP (R01880). Catalysed by uridine kinase: udk.
Uridine => UMP. dTTP + Uridine <=> dTDP + UMP (R02097). Catalysed by uridine kinase: udk.
Uridine => UMP. dCTP + Uridine <=> dCDP + UMP (R02327). Catalysed by uridine kinase: udk.
Uridine => UMP. dUTP + Uridine <=> dUDP + UMP (R02332). Catalysed by uridine kinase: udk.
dUMP => dUDP. ATP + dUMP <=> ADP + dUDP (R02098, EC 2.7.4.9). Catalysed by dTMP kinase: tmk.
dUMP => Deoxyuridine. dUMP + H2O <=> Deoxyuridine + Orthophosphate (R02102, EC 3.1.3.5, 3.1.3.89). Catalysed by 5'/3'-nucleotidase: surE; 5'-deoxynucleotidase: yfbR (RI844_02150).
Deoxyuridine <=> Uracil. Deoxyuridine + Orthophosphate <=> Uracil + 2-Deoxy-D-ribose 1-phosphate (R02484, EC 2.4.2.4). Catalysed by thymidine phosphorylase: deoA (RI844_13120).
dTMP => Thymidine. dTMP + H2O <=> Thymidine + Orthophosphate (R01569, EC 3.1.3.5, 3.1.3.89). Catalysed by 5'/3'-nucleotidase: surE; 5'-deoxynucleotidase: yfbR.
dTMP => Thymine. dTMP + H2O <=> Thymine + 2-Deoxy-D-ribose 1-phosphate (R12956, EC 3.2.2.10). Catalysed by pyrimidine/purine-5'-nucleotide nucleosidase: ppnN.
Thymidine <=> Thymine + 2-Deoxy-D-ribose 1-phosphate. Thymidine + Orthophosphate <=> Thymine + 2-Deoxy-D-ribose 1-phosphate (R01570, EC 2.4.2.4). Catalysed by thymidine phosphorylase: deoA.
dTTP => dTMP. dTTP + H2O <=> dTMP + Diphosphate (R11323, EC 3.6.1.9). Catalysed by nucleoside triphosphate diphosphatase: mazG (RI844_18550).
UTP => UMP. UTP + H2O <=> UMP + Diphosphate (R00662, EC 3.6.1.9). Catalysed by nucleoside triphosphate diphosphatase: mazG.
UTP => dUTP. UTP + Formate <=> dUTP + CO2 + H2O (R11635, EC 1.1.98.6). Catalysed by ribonucleoside-triphosphate reductase (formate): nrdD (RI844_01830).
CTP => CMP. CTP + H2O <=> CMP + Diphosphate (R00515, EC 3.6.1.9). Catalysed by nucleoside triphosphate diphosphatase: mazG.
CMP => Cytosine. CMP + H2O <=> Cytosine + D-Ribose 5-phosphate (R00510, EC 3.2.2.10). Catalysed by pyrimidine/purine-5'-nucleotide nucleosidase: ppnN.
Cytidine => CMP. ATP + Cytidine <=> ADP + CMP (R00513, EC 2.7.1.48). Catalysed by uridine kinase: udk.
CMP => Cytidine. CMP + H2O <=> Cytidine + Orthophosphate (R00511, EC 3.1.3.5). Catalysed by 5'/3'-nucleotidase: surE.
Cytidine => CMP. UTP + Cytidine <=> UDP + CMP (R00516). Catalysed by uridine kinase: udk.
CMP <=> CDP. ATP + CMP <=> ADP + CDP (R00512, EC 2.7.4.25). Catalysed by CMP/dCMP kinase: cmk (RI844_01555).
dCMP => Deoxycytidine. dCMP + H2O <=> Deoxycytidine + Orthophosphate (R01664, EC 3.1.3.5, 3.1.3.89). Catalysed by 5'/3'-nucleotidase: surE; 5'-deoxynucleotidase: yfbR.
dCMP <=> dCDP. ATP + dCMP <=> ADP + dCDP (R01665, EC 2.7.4.25). Catalysed by CMP/dCMP kinase: cmk.
2'-Deoxy-5-hydroxymethylcytidine-5'-diphosphate => 2'-Deoxy-5-hydroxymethylcytidine-5'-triphosphate. 2'-Deoxy-5-hydroxymethylcytidine-5'-diphosphate + ATP <=> 2'-Deoxy-5-hydroxymethylcytidine-5'-triphosphate + ADP (R00139, EC 2.7.4.6). Catalysed by nucleoside-diphosphate kinase: ndk.
dCTP => dUTP. dCTP + H2O <=> dUTP + Ammonia (R02325, EC 3.5.4.13). Catalysed by dCTP deaminase: dcd (RI844_04620).
Cytidine => CMP. GTP + Cytidine <=> GDP + CMP (R00517, EC 2.7.1.48). Catalysed by uridine kinase: udk.
Cytidine => CMP. dATP + Cytidine <=> dADP + CMP (R01548). Catalysed by uridine kinase: udk.
Cytidine => CMP. dGTP + Cytidine <=> dGDP + CMP (R02091). Catalysed by uridine kinase: udk.
Cytidine => CMP. dCTP + Cytidine <=> dCDP + CMP (R02371). Catalysed by uridine kinase: udk.
Cytidine => CMP. dUTP + Cytidine <=> dUDP + CMP (R02372). Catalysed by uridine kinase: udk.
CTP => dCTP. CTP + Formate <=> dCTP + CO2 + H2O (R11636, EC 1.1.98.6). Catalysed by ribonucleoside-triphosphate reductase (formate): nrdD.
3'-UMP => Uridine. 3'-UMP + H2O <=> Uridine + Orthophosphate (R01877, EC 3.1.3.6). Catalysed by 5'/3'-nucleotidase: surE.
3'-CMP => Cytidine. 3'-CMP + H2O <=> Cytidine + Orthophosphate (R02370, EC 3.1.3.6). Catalysed by 5'/3'-nucleotidase: surE.

Modules complete in this genome:
Deoxyribonucleotide biosynthesis, ADP/GDP/CDP/UDP => dATP/dGTP/dCTP/dUTP (M00053)
Pyrimidine deoxyribonucleotide biosynthesis, UDP => dTTP (M00938)
